CTP biosynthesis via de novo pathway in Listeria welshimeri serovar 6b str. SLCC5334

Class: Pyrimidine metabolism. Proteins placed by automatic annotation (unreviewed entries).

Sub-pathway: CTP from UDP
Step 2 of 2: CTP synthase (glutamine hydrolyzing) (EC 6.3.4.2). Genes: pyrG (lwe2509, A0ALP5)
  UTP + L-glutamine + ATP + H2O = CTP + L-glutamate + ADP + phosphate + 2 H(+) [RHEA:26426]
  L-glutamine + H2O = L-glutamate + NH4(+) [RHEA:15889]
  UTP + NH4(+) + ATP = CTP + ADP + phosphate + 2 H(+) [RHEA:16597]
